Aromatic Acid Breakdown in Elstera litoralis Dia 1
Subsystem of EMBL GEMs Elstera litoralis Dia 1, a genome-scale metabolic model of Elstera litoralis Dia 1. It holds 3 reactions and 3 genes.
The model file names no subsystems; reactions are grouped by the subsystem or pathway that their identifiers have in BiGG, VMH, KEGG or MetaCyc, so a group may be only a fragment of its pathway.

reaction | equation | compartment | EC | gene rule | PMID
HPA permease | H+ [periplasm] + 3 Hydroxyphenylacetic acid [periplasm] -> H+ [cytosol] + 3 Hydroxyphenylacetic acid [cytosol] | several | - | WP_045775289.1 | -
HPA monooxygenase | H+ + NADH + O2 + 3 Hydroxyphenylacetic acid -> H2O + NAD+ + 3-4-Dihydroxyphenylacetate | cytosol | 1.14.14.9 | - | -
Phenylacetic acid transport via outer membrane porin | Phenylacetic acid [extracellular space] <-> Phenylacetic acid [periplasm] | several | - | WP_045776053.1 or WP_045776122.1 | -

Genes: WP_045775289.1, WP_045776053.1, WP_045776122.1